Organism: Neobacillus cucumis. Proteins placed by automatic annotation (unreviewed entries).

Sub-pathway: 4-methyl-5-(2-phosphoethyl)-thiazole from 5-(2-hydroxyethyl)-4-methylthiazole
Step 1 of 1: hydroxyethylthiazole kinase (EC 2.7.1.50). Genes: thiM (CVD27_05585, A0A2N5HNP5)
  5-(2-hydroxyethyl)-4-methylthiazole + ATP = 4-methyl-5-(2-phosphooxyethyl)-thiazole + ADP + H(+) [RHEA:24212]

Sub-pathway: thiamine phosphate from 4-amino-2-methyl-5-diphosphomethylpyrimidine and 4-methyl-5-(2-phosphoethyl)-thiazole
Step 1 of 1: thiamine phosphate synthase (EC 2.5.1.3). Genes: thiE (CVD27_05575, A0A2N5HNQ4)
  4-methyl-5-(2-phosphooxyethyl)-thiazole + 4-amino-2-methyl-5-(diphosphooxymethyl)pyrimidine + H(+) = thiamine phosphate + diphosphate [RHEA:22328]
  2-(2-carboxy-4-methylthiazol-5-yl)ethyl phosphate + 4-amino-2-methyl-5-(diphosphooxymethyl)pyrimidine + 2 H(+) = thiamine phosphate + CO2 + diphosphate [RHEA:47848]
  2-[(2R,5Z)-2-carboxy-4-methylthiazol-5(2H)-ylidene]ethyl phosphate + 4-amino-2-methyl-5-(diphosphooxymethyl)pyrimidine + 2 H(+) = thiamine phosphate + CO2 + diphosphate [RHEA:47844]

Not placed at a step:
Member: glycine oxidase (EC 1.4.3.19). Genes: thiO (CVD27_26660, A0A2N5H6N6)
  glycine + O2 + H2O = glyoxylate + H2O2 + NH4(+) [RHEA:11532]
Member: tRNA uracil 4-sulfurtransferase (EC 2.8.1.4). Genes: thiI (CVD27_07300, A0A2N5HMF0)
  [ThiI sulfur-carrier protein]-S-sulfanyl-L-cysteine + a uridine in tRNA + 2 reduced [2Fe-2S]-[ferredoxin] + ATP + H(+) = [ThiI sulfur-carrier protein]-L-cysteine + a 4-thiouridine in tRNA + 2 oxidized [2Fe-2S]-[ferredoxin] + AMP + diphosphate [RHEA:24176]
  [ThiS sulfur-carrier protein]-C-terminal Gly-Gly-AMP + S-sulfanyl-L-cysteinyl-[cysteine desulfurase] + AH2 = [ThiS sulfur-carrier protein]-C-terminal-Gly-aminoethanethioate + L-cysteinyl-[cysteine desulfurase] + A + AMP + 2 H(+) [RHEA:43340]
Member: phosphomethylpyrimidine synthase (EC 4.1.99.17). Genes: thiC (CVD27_05300, A0A2N5HNL2)
  5-amino-1-(5-phospho-beta-D-ribosyl)imidazole + S-adenosyl-L-methionine = 4-amino-2-methyl-5-(phosphooxymethyl)pyrimidine + CO + 5'-deoxyadenosine + formate + L-methionine + 3 H(+) [RHEA:24840]
Member: thiazole synthase (EC 2.8.1.10). Genes: thiG (CVD27_26650, A0A2N5H6N2)
  [ThiS sulfur-carrier protein]-C-terminal-Gly-aminoethanethioate + 2-iminoacetate + 1-deoxy-D-xylulose 5-phosphate = [ThiS sulfur-carrier protein]-C-terminal Gly-Gly + 2-[(2R,5Z)-2-carboxy-4-methylthiazol-5(2H)-ylidene]ethyl phosphate + 2 H2O + H(+) [RHEA:26297]
Member: aminopyrimidine aminohydrolase (EC 3.5.99.2). Genes: tenA (CVD27_05560, A0A2N5HNV0), pqqC (CVD27_00575, A0A2N5HXT9)
  4-amino-5-aminomethyl-2-methylpyrimidine + H2O = 4-amino-5-hydroxymethyl-2-methylpyrimidine + NH4(+) [RHEA:31799]
  thiamine + H2O = 5-(2-hydroxyethyl)-4-methylthiazole + 4-amino-5-hydroxymethyl-2-methylpyrimidine + H(+) [RHEA:17509]

Pathway: thiamine diphosphate biosynthesis (cofactor biosynthesis) in Neobacillus cucumis.
